Pathway: Pantothenate and CoA biosynthesis - Bernardetia aquimarina
KEGG pathway ber00770
Organism: Bernardetia aquimarina (Prokaryotes > Bacteria > Bacteroidota > Bernardetia)
Derived from the reference map by orthology, which does not show that the pathway is active here.
Only part of this genome's gene assignments is listed here.
Class: Metabolism > Metabolism of cofactors and vitamins

## Reactions
Pantetheine 4'-phosphate <=> Dephospho-CoA. ATP + Pantetheine 4'-phosphate <=> Diphosphate + Dephospho-CoA (R03035, EC 2.7.7.3). Catalysed by pantetheine-phosphate adenylyltransferase: coaD (ACE193_05780).
L-Aspartate => beta-Alanine. L-Aspartate <=> beta-Alanine + CO2 (R00489, EC 4.1.1.11). Catalysed by aspartate 1-decarboxylase: panD (ACE193_22390).
(R)-Pantoate + beta-Alanine => Pantothenate. ATP + (R)-Pantoate + beta-Alanine <=> AMP + Diphosphate + Pantothenate (R02473, EC 6.3.2.1). Catalysed by pantoate--beta-alanine ligase: panC (ACE193_22395).
